Propanoyl-CoA degradation in Paramesorhizobium salinisoli

Class: Metabolic intermediate metabolism. Proteins placed by automatic annotation (unreviewed entries).

Sub-pathway: succinyl-CoA from propanoyl-CoA
Step 1 of 3: propionyl-CoA carboxylase (EC 6.4.1.3). Genes: DUT91_08840 (A0A368K7X7)
  propanoyl-CoA + hydrogencarbonate + ATP = (S)-methylmalonyl-CoA + ADP + phosphate + H(+) [RHEA:23720]
